Ubiquinone biosynthesis in Luteitalea pratensis DSM 100886

Genome GCF_001618865.1 (Acidobacteriota); 5 of 9 orthologous groups present.

- UbiA, 4-hydroxybenzoate polyprenyltransferase (COG0382; EC 2.5.1.39): LuPra_RS02650 (WP_234800688.1, 316 aa), LuPra_RS16410 (WP_110171739.1, 315 aa), LuPra_RS22120 (WP_110172763.1, 285 aa)
  an all-trans-polyprenyl diphosphate + 4-hydroxybenzoate = a 4-hydroxy-3-(all-trans-polyprenyl)benzoate + diphosphate
- UbiD, 3-polyprenyl-4-hydroxybenzoate decarboxylase catalytic subunit (COG0043; EC 4.1.1.98): LuPra_RS17950 (WP_110172015.1, 605 aa)
  a 4-hydroxy-3-(all-trans-polyprenyl)benzoate + H(+) = a 2-(all-trans-polyprenyl)phenol + CO2
- UbiX, 3-polyprenyl-4-hydroxybenzoate decarboxylase partner subunit (COG0163; EC 2.5.1.129): LuPra_RS22115 (WP_110172762.1, 209 aa)
  dimethylallyl phosphate + FMNH2 = prenylated FMNH2 + phosphate
- UbiH, 2-polyprenyl-6-methoxyphenol hydroxylase (COG0654; EC 1.14.13.240): LuPra_RS01425 (WP_110169110.1, 529 aa), LuPra_RS19985 (WP_110172383.1, 394 aa)
  a 2-(all-trans-polyprenyl)phenol + NADPH + O2 + H(+) = a 3-(all-trans-polyprenyl)benzene-1,2-diol + NADP(+) + H2O
- UbiG, 2-polyprenyl-6-hydroxyphenol methylase (COG2227; EC 2.1.1.222): LuPra_RS02820 (WP_110174498.1, 276 aa), LuPra_RS03015 (WP_110169383.1, 308 aa), LuPra_RS03125 (WP_110169403.1, 204 aa), LuPra_RS16475 (WP_157899279.1, 238 aa), LuPra_RS16985 (WP_157899308.1, 264 aa), LuPra_RS17025 (WP_110171848.1, 239 aa), LuPra_RS20050 (WP_110172394.1, 217 aa), LuPra_RS21420 (WP_157899508.1, 172 aa), LuPra_RS24330 (WP_110173168.1, 309 aa), LuPra_RS24665 (WP_110173221.1, 531 aa), LuPra_RS24830 (WP_157899627.1, 576 aa), LuPra_RS26135 (WP_110174877.1, 219 aa)
  a 3-(all-trans-polyprenyl)benzene-1,2-diol + S-adenosyl-L-methionine = a 2-methoxy-6-(all-trans-polyprenyl)phenol + S-adenosyl-L-homocysteine + H(+)
Not found in this genome: UbiC (COG3161), AarF (COG0661), COQ7 (COG2941), COQ4 (COG5031)
